Glycogen biosynthesis in Paenibacillus xylanivorans

Class: Glycan biosynthesis. Proteins placed by automatic annotation (unreviewed entries).

Member: glucose-1-phosphate adenylyltransferase (EC 2.7.7.27). Genes: glgC (AMS66_05750, A0A0M9BR40), glgC (AMS66_11535, A0A0N0UHZ7)
  alpha-D-glucose 1-phosphate + ATP + H(+) = ADP-alpha-D-glucose + diphosphate [RHEA:12120]
Member: starch synthase (EC 2.4.1.21). Genes: glgA (AMS66_11545, A0A0M9BQV5)
  [(1->4)-alpha-D-glucosyl](n) + ADP-alpha-D-glucose = [(1->4)-alpha-D-glucosyl](n+1) + ADP + H(+) [RHEA:18189]
Other members. Genes: glgB (AMS66_11540, A0A0N0UHX6)
